EMBL GEMs Thiothrix caldifontis DSM 21228: Oxidative Phosphorylation
Organism: Thiothrix caldifontis DSM 21228
22 reactions and 30 genes.
The model file names no subsystems; reactions are grouped by the subsystem or pathway that their identifiers have in BiGG, VMH, KEGG or MetaCyc, so a group may be only a fragment of its pathway.

1. Cytochrome oxidase bd (ubiquinol-8: 2 protons)
   2 H+ [cytosol] + 0.5 O2 [cytosol] + Ubiquinol-8 [cytosol] => H2O [cytosol] + Ubiquinone-8 [cytosol] + 2 H+ [extracellular space]
   Genes: WP_093066828.1 and WP_093070545.1

2. Cytochrome oxidase bd (ubiquinol-8: 2 protons) (periplasm)
   2 H+ [cytosol] + 0.5 O2 [cytosol] + Ubiquinol-8 [cytosol] => H2O [cytosol] + Ubiquinone-8 [cytosol] + 2 H+ [periplasm]
   Genes: WP_093066828.1 and WP_093070545.1

3. Dimethyl sulfoxide reductase (Demethylmenaquinol 8)
   2-Demethylmenaquinol 8 [cytosol] + Dimethyl sulfoxide [extracellular space] => 2-Demethylmenaquinone 8 [cytosol] + Dimethyl sulfide [extracellular space] + H2O [extracellular space]

4. Glycerol-3-phosphate dehydrogenase (ubiquinone-8)
   Glycerol 3-phosphate + Ubiquinone-8 => Dihydroxyacetone phosphate + Ubiquinol-8  (cytosol)
   Genes: WP_093068776.1

5. Glucose dehydrogenase (ubiquinone-8 as acceptor) (periplasm)
   Ubiquinone-8 [cytosol] + D-Glucose [periplasm] + H2O [periplasm] => Ubiquinol-8 [cytosol] + D-Gluconate [periplasm] + H+ [periplasm]
   Genes: WP_093069691.1

6. D-lactate dehydrogenase
   D-Lactate + Ubiquinone-8 => Pyruvate + Ubiquinol-8  (cytosol)
   Genes: WP_093066396.1

7. L-Lactate dehydrogenase (ubiquinone), EC 1.1.2.3
   L-Lactate + Ubiquinone-8 => Pyruvate + Ubiquinol-8  (cytosol)
   Genes: WP_093069171.1 or (WP_093066402.1 and WP_093066404.1 and WP_093066406.1)

8. NADPH Quinone Reductase (Ubiquinone-8)
   H+ + Nicotinamide adenine dinucleotide phosphate - reduced + Ubiquinone-8 => Nicotinamide adenine dinucleotide phosphate + Ubiquinol-8  (cytosol)
   Genes: WP_093065567.1

9. NAD transhydrogenase, EC 1.6.1.3
   Nicotinamide adenine dinucleotide + Nicotinamide adenine dinucleotide phosphate - reduced => Nicotinamide adenine dinucleotide - reduced + Nicotinamide adenine dinucleotide phosphate  (cytosol)
   Genes: WP_093065436.1 and WP_093065438.1 and WP_093065611.1

10. Nitrate reductase (Ubiquinol-8)
   2 H+ [cytosol] + Nitrate [cytosol] + Ubiquinol-8 [cytosol] => H2O [cytosol] + Nitrite [cytosol] + Ubiquinone-8 [cytosol] + 2 H+ [extracellular space]
   Genes: WP_093070675.1 and WP_093070677.1 and WP_093070679.1 and WP_093070680.1

11. Nitrite Reductase (NADH), EC 1.7.1.4
   5 H+ + 3 Nicotinamide adenine dinucleotide - reduced + Nitrite => 2 H2O + 3 Nicotinamide adenine dinucleotide + Ammonium  (cytosol)
   Genes: WP_093070790.1 and WP_093070792.1

12. Nitrate reductase (Ubiquinol-8) (periplasm)
   2 H+ [cytosol] + Nitrate [cytosol] + Ubiquinol-8 [cytosol] => H2O [cytosol] + Nitrite [cytosol] + Ubiquinone-8 [cytosol] + 2 H+ [periplasm]
   Genes: WP_093070675.1 and WP_093070677.1 and WP_093070679.1 and WP_093070680.1

13. Tetrathionate Dehydrogenase Demethylmenaquinol 8 periplasm
   2-Demethylmenaquinol 8 [cytosol] + Tetrathionate [periplasm] => 2-Demethylmenaquinone 8 [cytosol] + 2 H+ [periplasm] + 2 Thiosulfate [periplasm]

14. Thioredoxin reductase (NADPH), EC 1.8.1.9
   H+ + Nicotinamide adenine dinucleotide phosphate - reduced + Oxidized thioredoxin => Nicotinamide adenine dinucleotide phosphate + Reduced thioredoxin  (cytosol)
   Genes: WP_093069456.1 or WP_093070100.1 or (WP_093066102.1 and WP_093069456.1) or (WP_093069456.1 and WP_093070100.1)

15. CYO1b
   0.5 O2 + 2 Ferrocytochrome c C42H53FeN8O6S2 => H2O + 2 Ferricytochrome c  (cytosol)
   Genes: WP_093070620.1 and WP_093070622.1 and WP_093070623.1 and WP_093070625.1

16. CYO1 KT
   2 H+ [cytosol] + Ubiquinol-8 [cytosol] + 2 Ferricytochrome c [cytosol] => Ubiquinone-8 [cytosol] + 2 H+ [periplasm] + 2 Ferrocytochrome c C42H53FeN8O6S2 [cytosol]
   Genes: WP_093068284.1 and WP_093068286.1 and WP_093070532.1

17. Cytochrome oxidase bd (menaquinol-8: 2 protons) (periplasm)
   2 H+ [cytosol] + Menaquinol 8 [cytosol] + 0.5 O2 [cytosol] => H2O [cytosol] + Menaquinone 8 [cytosol] + 2 H+ [periplasm]
   Genes: WP_093066828.1 and WP_093070545.1

18. L-Lactate dehydrogenase (menaquinone), EC 1.1.2.3
   L-Lactate + Menaquinone 8 => Menaquinol 8 + Pyruvate  (cytosol)
   Genes: WP_093069171.1 or (WP_093066402.1 and WP_093066404.1 and WP_093066406.1)

19. Nitrate reductase (Menaquinol-8)
   2 H+ [cytosol] + Menaquinol 8 [cytosol] + Nitrate [cytosol] => H2O [cytosol] + Menaquinone 8 [cytosol] + Nitrite [cytosol] + 2 H+ [extracellular space]
   Genes: WP_093070675.1 and WP_093070677.1 and WP_093070679.1 and WP_093070680.1

20. NADH dehydrogenase (menaquinone-8 & 0 protons)
   H+ + Menaquinone 8 + Nicotinamide adenine dinucleotide - reduced => Menaquinol 8 + Nicotinamide adenine dinucleotide  (cytosol)
   Genes: WP_093065673.1

21. Nitrate reductase (Menaquinol-8) (periplasm)
   2 H+ [cytosol] + Menaquinol 8 [cytosol] + Nitrate [cytosol] => H2O [cytosol] + Menaquinone 8 [cytosol] + Nitrite [cytosol] + 2 H+ [periplasm]
   Genes: WP_093070675.1 and WP_093070677.1 and WP_093070679.1 and WP_093070680.1

22. NADPH Quinone Reductase (Menaquinone-8)
   H+ + Menaquinone 8 + Nicotinamide adenine dinucleotide phosphate - reduced => Menaquinol 8 + Nicotinamide adenine dinucleotide phosphate  (cytosol)
   Genes: WP_093065673.1